Ras-related protein Ral-A (Ras-related protein Rap-1A, RAP1A, UniProt A4IFG1)

Organism: Bos taurus

Regulation:
Ral guanine nucleotide dissociation stimulator activates (+) Ras-related protein Ral-A
Ras-related protein Ral-A activates (+) RalA-binding protein 1
Ras-related protein Ral-A activates (+) Phospholipase D1

Function:
Induces morphological reversion of a cell line transformed by a Ras oncogene. Counteracts the mitogenic function of Ras, at least partly because it can interact with Ras GAPs and RAF in a competitive manner. Together with ITGB1BP1, regulates KRIT1 localization to microtubules and membranes. Plays a role in nerve growth factor (NGF)-induced neurite outgrowth. Plays a role in the regulation of embryonic blood vessel formation. Involved in the establishment of basal endothelial barrier function. May be involved in the regulation of the vascular endothelial growth factor receptor KDR expression at endothelial cell-cell junctions (By similarity).